L-kynurenine degradation in Halorubrum saccharovorum DSM 1137

Class: Amino-acid degradation. Proteins placed by automatic annotation (unreviewed entries).

Sub-pathway: L-alanine and anthranilate from L-kynurenine
Step 1 of 1: kynureninase (EC 3.7.1.3). Genes: C471_11506 (M0DQH1)
  3-hydroxy-L-kynurenine + H2O = 3-hydroxyanthranilate + L-alanine + H(+) [RHEA:25143]
  L-kynurenine + H2O = anthranilate + L-alanine + H(+) [RHEA:16813]
